Organism: Electrophorus electricus. Proteins placed by automatic annotation (unreviewed entries).

Sub-pathway: zymosterol from lanosterol
Step 5 of 6: 3beta-hydroxysteroid 3-dehydrogenase (EC 1.1.1.270); 3beta-(or 20alpha)-hydroxysteroid dehydrogenase (EC 1.1.1.210); 17beta-estradiol 17-dehydrogenase (EC 1.1.1.62). Genes: HSD17B7 (A0A4W4EQW8)
  a 3beta-hydroxysteroid + NADP(+) = a 3-oxosteroid + NADPH + H(+) [RHEA:34787]
  3-dehydro-4alpha-methylzymosterol + NADPH + H(+) = 4alpha-methylzymosterol + NADP(+) [RHEA:36379]
  4alpha-methyl-5alpha-cholest-7-en-3beta-ol + NADP(+) = 4alpha-methyl-5alpha-cholest-7-en-3-one + NADPH + H(+) [RHEA:18409]
  5alpha-androstane-3beta,17beta-diol + NADP(+) = 17beta-hydroxy-5alpha-androstan-3-one + NADPH + H(+) [RHEA:16297]
  17beta-estradiol + NADP(+) = estrone + NADPH + H(+) [RHEA:24616]
  5alpha-cholest-8-en-3-one + NADPH + H(+) = 5alpha-cholest-8-en-3beta-ol + NADP(+) [RHEA:46852]
  4alpha-methyl-5alpha-cholest-8-en-3-one + NADPH + H(+) = 4alpha-methyl-5alpha-cholest-8-en-3beta-ol + NADP(+) [RHEA:46832]
  zymosterone + NADPH + H(+) = zymosterol + NADP(+) [RHEA:33459]

Pathway: zymosterol biosynthesis (steroid biosynthesis) in Electrophorus electricus.
